Organism: Molossus molossus. Proteins placed by automatic annotation (unreviewed entries).

Member: hyaluronan synthase (EC 2.4.1.212). Genes: HJG59_006150 (A0A7J8DSY0)
  N-acetyl-beta-D-glucosaminyl-(1->4)-[hyaluronan](n) + UDP-alpha-D-glucuronate = [hyaluronan](n+1) + UDP + H(+) [RHEA:12528]
  [hyaluronan](n) + UDP-N-acetyl-alpha-D-glucosamine = N-acetyl-beta-D-glucosaminyl-(1->4)-[hyaluronan](n) + UDP + H(+) [RHEA:20465]

Pathway: hyaluronan biosynthesis (glycan biosynthesis) in Molossus molossus.
